Organism: Flintibacter faecis. Proteins placed by automatic annotation (unreviewed entries).

Member: molybdopterin molybdotransferase (EC 2.10.1.1). Genes: H8S55_10540 (A0A8J6J539)
  adenylyl-molybdopterin + molybdate = Mo-molybdopterin + AMP + H(+) [RHEA:35047]
Member: GTP 3',8-cyclase (EC 4.1.99.22). Genes: moaA (H8S55_10530, A0A8J6IWG7)
  GTP + AH2 + S-adenosyl-L-methionine = (8S)-3',8-cyclo-7,8-dihydroguanosine 5'-triphosphate + 5'-deoxyadenosine + L-methionine + A + H(+) [RHEA:49576]
Member: cyclic pyranopterin monophosphate synthase (EC 4.6.1.17). Genes: moaC (H8S55_10535, A0A8J6J4X8)
  (8S)-3',8-cyclo-7,8-dihydroguanosine 5'-triphosphate = cyclic pyranopterin phosphate + diphosphate [RHEA:49580]
Other members. Genes: H8S55_10520 (A0A8J6M4Z1)

Pathway: molybdopterin biosynthesis (cofactor biosynthesis) in Flintibacter faecis.
